Organism: Nyctereutes procyonoides. Proteins placed by automatic annotation (unreviewed entries).

Sub-pathway: hypotaurine from L-cysteine
Step 1 of 2: cysteine dioxygenase (EC 1.13.11.20). Genes: NYPRO_LOCUS20818 (A0A811ZH61)
  L-cysteine + O2 = 3-sulfino-L-alanine + H(+) [RHEA:20441]

Pathway: taurine biosynthesis (organosulfur biosynthesis) in Nyctereutes procyonoides.
